MapMan bin: Vesicle trafficking > post-Golgi trafficking > target membrane fusion > membrane fusion complexes > R-type SNARE longin components > SEC22-group component
Species: Marchantia polymorpha
Database: MapMan bin assignment (PLAZA 5.0)
Identifier: 22.3.5.1.5.3
Parent bin: Vesicle trafficking > post-Golgi trafficking > target membrane fusion > membrane fusion complexes > R-type SNARE longin components

Genes assigned to this bin (1):
- Mapoly0023s0071
